Murein Biosynthesis in Prochlorococcus marinus str MIT 9515
Subsystem of EMBL GEMs Prochlorococcus marinus str MIT 9515, a genome-scale metabolic model of Prochlorococcus marinus str MIT 9515. It holds 3 reactions and 2 genes.
The model file names no subsystems; reactions are grouped by the subsystem or pathway that their identifiers have in BiGG, VMH, KEGG or MetaCyc, so a group may be only a fragment of its pathway.

1. Murein polymerizing transglycosylase
   2 Undecaprenyl-diphospho-N-acetylmuramoyl-(N-acetylglucosamine)-L-ala-D-glu-meso-2,6-diaminopimeloyl-D-ala-D-ala [cytosol] => 2 H+ [cytosol] + 2 Undecaprenyl diphosphate [cytosol] + Two linked disacharide pentapeptide murein units (uncrosslinked, middle of chain) [periplasm]
   Genes: WP_011819806.1

2. Murein crosslinking transpeptidase 1A:(A2pm->D-ala) (periplasm)
   Two linked disacharide pentapeptide murein units (uncrosslinked, middle of chain) => D-Alanine + Two disacharide linked murein units, pentapeptide crosslinked tetrapeptide (A2pm->D-ala) (middle of chain)  (periplasm)
   Genes: WP_071818443.1

3. Murein L,D-carboxypeptidase (murein5px4p) (periplasm), EC 3.4.17.13
   H2O + Two disacharide linked murein units, pentapeptide crosslinked tetrapeptide (A2pm->D-ala) (middle of chain) => D-Alanyl-D-alanine + Two disacharide linked murein units, tripeptide crosslinked tetrapeptide (A2pm->D-ala) (middle of chain)  (periplasm)

Genes: WP_071818443.1, WP_011819806.1